Porphyrin and chlorophyll metabolism in Thermofilum pendens Hrk 5
Subsystem of KBase model GCF_000015225.1, a genome-scale metabolic model of Thermofilum pendens Hrk 5. It holds 19 reactions and 2 genes.
The model file names no subsystems; reactions are grouped by the subsystem or pathway that their identifiers have in BiGG, VMH, KEGG or MetaCyc, so a group may be only a fragment of its pathway.

- Nicotinate ribonucleotide + Dimethylbenzimidazole -> H+ + Niacin + alpha-Ribazole 5'-phosphate in the cytosol. Nicotinate-nucleotide:dimethylbenzimidazole phospho-D-ribosyltransferase (EC 2.4.2.21), no gene assigned.
- H2O + alpha-Ribazole 5'-phosphate -> Phosphate + alpha-Ribazole in the cytosol. alpha-ribazole 5-phosphate phosphatase (EC 3.1.3.73), no gene assigned.
- alpha-Ribazole + Adenosylcobinamide-GDP -> H+ + GMP + Calomide in the cytosol. Adenosylcobalamin 5'-phosphate synthase (EC 2.7.8.26), no gene assigned.
- 3 O2 + 2 ProtoporphyrinogenIX -> 6 H2O + 2 Protoporphyrin in the cytosol. Protoporphyrinogen-IX:oxygen oxidoreductase (EC 1.3.3.4), no gene assigned.
- Protoporphyrin + Fe2+ -> Heme + 2 H+ in the cytosol. protoheme ferro-lyase (protoporphyrin-forming) (EC 4.99.1.1), no gene assigned.
- H2O + Heme + Farnesyldiphosphate <-> PPi + H+ + hemeO in the cytosol. protoheme IX farnesyltransferase (EC 2.5.1.-), encoded by cyoE [TPEN_RS05360].
- ATP + H+ + Cobinamide -> Triphosphate + Adenosyl cobinamide in the cytosol. ATP:cobinamide Cobeta-adenosyltransferase (EC 2.5.1.17), no gene assigned.
- ATP + Adenosyl cobinamide -> ADP + H+ + Adenosyl cobinamide phosphate in the cytosol. Adenosyl cobinamide kinase (EC 2.7.1.156), no gene assigned.
- GTP + Adenosyl cobinamide phosphate -> PPi + H+ + Adenosylcobinamide-GDP in the cytosol. Adenosyl cobinamide phosphate guanyltransferase (EC 2.7.7.62), no gene assigned.
- ATP + L-Glutamate + tRNA-Glu -> PPi + AMP + H+ + L-Glutamyl-tRNA-Glu in the cytosol. L-Glutamate:tRNA(Glu) ligase (AMP-forming) (EC 6.1.1.17, 6.1.1.24), encoded by TPEN_RS04210.
- NADPH + H+ + L-Glutamyl-tRNA-Glu -> NADP + L-Glutamate1-semialdehyde + tRNA-Glu in the cytosol. L-glutamate-semialdehyde: NADP+ oxidoreductase(L-glutamyl-tRNA(Glu)-forming) (EC 1.2.1.70), no gene assigned.
- L-Glutamate1-semialdehyde -> 5-Aminolevulinate in the cytosol. (S)-4-Amino-5-oxopentanoate 4,5-aminomutase (EC 5.4.3.8), no gene assigned.
- 2 5-Aminolevulinate -> 2 H2O + H+ + Porphobilinogen in the cytosol. 5-aminolevulinate hydro-lyase (adding 5-aminolevulinate and cyclizing; porphobilinogen-forming) (EC 4.2.1.24), no gene assigned.
- H2O + 4 Porphobilinogen -> 4 NH3 + Hydroxymethylbilane in the cytosol. porphobilinogen:(4-[2-carboxyethyl]-3-[carboxymethyl]pyrrol-2-yl)methyltransferase (hydrolysing) (EC 2.5.1.61, 4.3.1.8), no gene assigned.
- Hydroxymethylbilane -> H2O + UroporphyrinogenIII in the cytosol. Hydroxymethylbilane hydro-lyase(cyclizing) (EC 4.2.1.75), no gene assigned.
- 4 H+ + UroporphyrinogenIII -> 4 CO2 + CoproporphyrinogenIII in the cytosol. Uroporphyrinogen-III carboxy-lyase (EC 4.1.1.37), no gene assigned.
- 2 S-Adenosyl-L-methionine + UroporphyrinogenIII -> 2 S-Adenosyl-homocysteine + H+ + Precorrin 2 in the cytosol. S-Adenosyl-L-methionine:uroporphyrin-III C-methyltransferase (EC 2.1.1.107), no gene assigned.
- NAD + Precorrin 2 -> NADH + 2 H+ + Sirohydrochlorin in the cytosol. S-Adenosyl-L-methionine:uroporphyrin-III C-methyltransferase (EC 1.3.1.76), no gene assigned.
- Sirohydrochlorin + Fe2+ -> 2 H+ + Siroheme in the cytosol. S-Adenosyl-L-methionine:uroporphyrin-III C-methyltransferase (EC 4.99.1.4), no gene assigned.

Genes: TPEN_RS04210, cyoE